Organism: Streptomyces collinus Tu 365. Proteins placed by automatic annotation (unreviewed entries).

Sub-pathway: IMP from hypoxanthine
Step 1 of 1: hypoxanthine phosphoribosyltransferase (EC 2.4.2.8). Genes: B446_20690 (S5VSL0)
  IMP + diphosphate = hypoxanthine + 5-phospho-alpha-D-ribose 1-diphosphate [RHEA:17973]
  GMP + diphosphate = guanine + 5-phospho-alpha-D-ribose 1-diphosphate [RHEA:25424]

Pathway: IMP biosynthesis via salvage pathway (purine metabolism) in Streptomyces collinus Tu 365.
